Phosphatidylethanolamine biosynthesis in Pangasianodon hypophthalmus

Class: Phospholipid metabolism. Proteins placed by automatic annotation (unreviewed entries).

Other members. Genes: PHYPO_G00158330 (A0A5N5JSK8), PHYPO_G00148930 (A0A5N5KD16), PHYPO_G00045900 (A0A5N5MFY4)
